Pentose phosphate pathway in Acidaminococcus intestini RyC-MR95

Genome GCF_000230275.1 (Negativicutes); 3 of 8 orthologous groups present.

- Rpe, Ribulose-5-phosphate 3-epimerase (COG0036; EC 5.1.3.1): ACIN_RS01695 (WP_009015882.1, 213 aa)
  D-ribulose 5-phosphate = D-xylulose 5-phosphate
- RpiB, Ribose 5-phosphate isomerase B (COG0698; EC 5.3.1.6): ACIN_RS02625 (WP_016459704.1, 145 aa)
  aldehydo-D-ribose 5-phosphate = D-ribulose 5-phosphate
- TktA, Transketolase (COG0021; EC 2.2.1.1): ACIN_RS01865 (WP_009016006.1, 663 aa)
  D-sedoheptulose 7-phosphate + D-glyceraldehyde 3-phosphate = aldehydo-D-ribose 5-phosphate + D-xylulose 5-phosphate
Not found in this genome: Zwf (COG0364), Pgl (COG0363), Gnd (COG0362), RpiA (COG0120), TalB (COG0176)
